One subsystem of Psychrobacter_glaciei_S33_bc28__testmultiplegenomes_RAST_fbamodel_SEED_model (TheMEMOLab/SalmonMicrobialGenomeAtlas_SMGA), a genome-scale metabolic model of Psychrobacter glaciei: 12 reactions and 22 genes.
The model file names no subsystems; reactions are grouped by the subsystem or pathway that their identifiers have in BiGG, VMH, KEGG or MetaCyc, so a group may be only a fragment of its pathway.

- 2 Acetyl-CoA => CoA + Acetoacetyl-CoA in the cytosol_0. Acetyl-CoA:acetyl-CoA C-acetyltransferase (EC 2.3.1.9), encoded by (Psychrobacter_glaciei_S33_bc28__testmultiplegenomes.RAST.CDS.2099 or Psychrobacter_glaciei_S33_bc28__testmultiplegenomes.RAST.CDS.720 or Psychrobacter_glaciei_S33_bc28__testmultiplegenomes.RAST.CDS.2875 or Psychrobacter_glaciei_S33_bc28__testmultiplegenomes.RAST.CDS.2859) or (Psychrobacter_glaciei_S33_bc28__testmultiplegenomes.RAST.CDS.1449 or Psychrobacter_glaciei_S33_bc28__testmultiplegenomes.RAST.CDS.720 or Psychrobacter_glaciei_S33_bc28__testmultiplegenomes.RAST.CDS.2099 or Psychrobacter_glaciei_S33_bc28__testmultiplegenomes.RAST.CDS.564).
- NAD + (S)-3-Hydroxybutyryl-CoA <=> NADH + H+ + Acetoacetyl-CoA in the cytosol_0. (S)-3-Hydroxybutanoyl-CoA:NAD+ oxidoreductase (EC 1.1.1.211, 1.1.1.35), encoded by (Psychrobacter_glaciei_S33_bc28__testmultiplegenomes.RAST.CDS.250 or Psychrobacter_glaciei_S33_bc28__testmultiplegenomes.RAST.CDS.2858 or Psychrobacter_glaciei_S33_bc28__testmultiplegenomes.RAST.CDS.719 or Psychrobacter_glaciei_S33_bc28__testmultiplegenomes.RAST.CDS.1450) or (Psychrobacter_glaciei_S33_bc28__testmultiplegenomes.RAST.CDS.1450 or Psychrobacter_glaciei_S33_bc28__testmultiplegenomes.RAST.CDS.2773 or Psychrobacter_glaciei_S33_bc28__testmultiplegenomes.RAST.CDS.1752 or Psychrobacter_glaciei_S33_bc28__testmultiplegenomes.RAST.CDS.2221 or Psychrobacter_glaciei_S33_bc28__testmultiplegenomes.RAST.CDS.2858).
- (S)-3-Hydroxybutyryl-CoA => H2O + Crotonyl-CoA in the cytosol_0. (S)-3-Hydroxybutanoyl-CoA hydro-lyase (EC 4.2.1.-, 4.2.1.17, 4.2.1.55), encoded by (Psychrobacter_glaciei_S33_bc28__testmultiplegenomes.RAST.CDS.2858 or Psychrobacter_glaciei_S33_bc28__testmultiplegenomes.RAST.CDS.1450 or Psychrobacter_glaciei_S33_bc28__testmultiplegenomes.RAST.CDS.2773 or Psychrobacter_glaciei_S33_bc28__testmultiplegenomes.RAST.CDS.1752 or Psychrobacter_glaciei_S33_bc28__testmultiplegenomes.RAST.CDS.2221) or Psychrobacter_glaciei_S33_bc28__testmultiplegenomes.RAST.CDS.31.
- Crotonyl-CoA + FADH2 => FAD + H+ + Butyryl-CoA in the cytosol_0. Butanoyl-CoA:oxygen 2-oxidoreductase (EC 1.3.3.6, 1.3.8.1, 1.3.99.-), encoded by (Psychrobacter_glaciei_S33_bc28__testmultiplegenomes.RAST.CDS.1932 or Psychrobacter_glaciei_S33_bc28__testmultiplegenomes.RAST.CDS.1334 or Psychrobacter_glaciei_S33_bc28__testmultiplegenomes.RAST.CDS.1783 or Psychrobacter_glaciei_S33_bc28__testmultiplegenomes.RAST.CDS.120 or Psychrobacter_glaciei_S33_bc28__testmultiplegenomes.RAST.CDS.721 or Psychrobacter_glaciei_S33_bc28__testmultiplegenomes.RAST.CDS.2856) or Psychrobacter_glaciei_S33_bc28__testmultiplegenomes.RAST.CDS.482.
- FAD + H+ + Octanoyl-CoA <=> FADH2 + (2E)-Octenoyl-CoA in the cytosol_0. Octanoyl-CoA:oxygen 2-oxidoreductase (EC 1.3.3.6, 1.3.99.-, 1.3.99.13), encoded by Psychrobacter_glaciei_S33_bc28__testmultiplegenomes.RAST.CDS.1932 or Psychrobacter_glaciei_S33_bc28__testmultiplegenomes.RAST.CDS.2856 or Psychrobacter_glaciei_S33_bc28__testmultiplegenomes.RAST.CDS.721 or Psychrobacter_glaciei_S33_bc28__testmultiplegenomes.RAST.CDS.1783 or Psychrobacter_glaciei_S33_bc28__testmultiplegenomes.RAST.CDS.120 or Psychrobacter_glaciei_S33_bc28__testmultiplegenomes.RAST.CDS.1334.
- FAD + H+ + Lauroyl-CoA <=> FADH2 + (2E)-Dodecenoyl-CoA in the cytosol_0. Lauroyl-CoA:(acceptor) 2,3-oxidoreductase (EC 1.3.3.6, 1.3.99.-, 1.3.99.13), encoded by Psychrobacter_glaciei_S33_bc28__testmultiplegenomes.RAST.CDS.721 or Psychrobacter_glaciei_S33_bc28__testmultiplegenomes.RAST.CDS.2856 or Psychrobacter_glaciei_S33_bc28__testmultiplegenomes.RAST.CDS.1334 or Psychrobacter_glaciei_S33_bc28__testmultiplegenomes.RAST.CDS.1783 or Psychrobacter_glaciei_S33_bc28__testmultiplegenomes.RAST.CDS.120 or Psychrobacter_glaciei_S33_bc28__testmultiplegenomes.RAST.CDS.1932.
- FAD + H+ + Decanoyl-CoA <=> FADH2 + (2E)-Decenoyl-CoA in the cytosol_0. Decanoyl-CoA:(acceptor) 2,3-oxidoreductase (EC 1.3.3.6, 1.3.99.-, 1.3.99.13), encoded by Psychrobacter_glaciei_S33_bc28__testmultiplegenomes.RAST.CDS.1334 or Psychrobacter_glaciei_S33_bc28__testmultiplegenomes.RAST.CDS.1783 or Psychrobacter_glaciei_S33_bc28__testmultiplegenomes.RAST.CDS.120 or Psychrobacter_glaciei_S33_bc28__testmultiplegenomes.RAST.CDS.721 or Psychrobacter_glaciei_S33_bc28__testmultiplegenomes.RAST.CDS.2856 or Psychrobacter_glaciei_S33_bc28__testmultiplegenomes.RAST.CDS.1932.
- FAD + H+ + Glutaryl-CoA => CO2 + Crotonyl-CoA + FADH2 in the cytosol_0. Glutaryl-CoA:(acceptor) 2,3-oxidoreductase (decarboxylating) (EC 1.3.99.7), encoded by (Psychrobacter_glaciei_S33_bc28__testmultiplegenomes.RAST.CDS.1932 or Psychrobacter_glaciei_S33_bc28__testmultiplegenomes.RAST.CDS.1783 or Psychrobacter_glaciei_S33_bc28__testmultiplegenomes.RAST.CDS.120 or Psychrobacter_glaciei_S33_bc28__testmultiplegenomes.RAST.CDS.1334 or Psychrobacter_glaciei_S33_bc28__testmultiplegenomes.RAST.CDS.2856 or Psychrobacter_glaciei_S33_bc28__testmultiplegenomes.RAST.CDS.721) or Psychrobacter_glaciei_S33_bc28__testmultiplegenomes.RAST.CDS.706.
- FAD + H+ + Myristoyl-CoA <=> FADH2 + (2E)-Tetradecenoyl-CoA in the cytosol_0. Tetradecanoyl-CoA:(acceptor) 2,3-oxidoreductase (EC 1.3.3.6, 1.3.99.-, 1.3.99.13), encoded by Psychrobacter_glaciei_S33_bc28__testmultiplegenomes.RAST.CDS.2856 or Psychrobacter_glaciei_S33_bc28__testmultiplegenomes.RAST.CDS.721 or Psychrobacter_glaciei_S33_bc28__testmultiplegenomes.RAST.CDS.1783 or Psychrobacter_glaciei_S33_bc28__testmultiplegenomes.RAST.CDS.120 or Psychrobacter_glaciei_S33_bc28__testmultiplegenomes.RAST.CDS.1334 or Psychrobacter_glaciei_S33_bc28__testmultiplegenomes.RAST.CDS.1932.
- (S)-3-Hydroxybutyryl-CoA <=> (R)-3-Hydroxybutanoyl-CoA in the cytosol_0. (S)-3-Hydroxybutanoyl-CoA 3-epimerase (EC 5.1.2.3), encoded by Psychrobacter_glaciei_S33_bc28__testmultiplegenomes.RAST.CDS.719 or Psychrobacter_glaciei_S33_bc28__testmultiplegenomes.RAST.CDS.1450.
- FAD + H+ + Palmitoyl-CoA <=> FADH2 + (2E)-Hexadecenoyl-CoA in the cytosol_0. Palmitoyl-CoA:oxygen 2-oxidoreductase (EC 1.3.3.6, 1.3.8.9, 1.3.99.-), encoded by Psychrobacter_glaciei_S33_bc28__testmultiplegenomes.RAST.CDS.1932 or Psychrobacter_glaciei_S33_bc28__testmultiplegenomes.RAST.CDS.1334 or Psychrobacter_glaciei_S33_bc28__testmultiplegenomes.RAST.CDS.120 or Psychrobacter_glaciei_S33_bc28__testmultiplegenomes.RAST.CDS.1783 or Psychrobacter_glaciei_S33_bc28__testmultiplegenomes.RAST.CDS.721 or Psychrobacter_glaciei_S33_bc28__testmultiplegenomes.RAST.CDS.2856.
- FAD + H+ + Hexanoyl-CoA <=> FADH2 + (2E)-Hexenoyl-CoA in the cytosol_0. Hexanoyl-CoA:(acceptor) 2,3-oxidoreductase (EC 1.3.3.6, 1.3.8.1, 1.3.99.-), encoded by (Psychrobacter_glaciei_S33_bc28__testmultiplegenomes.RAST.CDS.1932 or Psychrobacter_glaciei_S33_bc28__testmultiplegenomes.RAST.CDS.721 or Psychrobacter_glaciei_S33_bc28__testmultiplegenomes.RAST.CDS.2856 or Psychrobacter_glaciei_S33_bc28__testmultiplegenomes.RAST.CDS.1334 or Psychrobacter_glaciei_S33_bc28__testmultiplegenomes.RAST.CDS.120 or Psychrobacter_glaciei_S33_bc28__testmultiplegenomes.RAST.CDS.1783) or Psychrobacter_glaciei_S33_bc28__testmultiplegenomes.RAST.CDS.482.

Genes: Psychrobacter_glaciei_S33_bc28__testmultiplegenomes.RAST.CDS.2099, Psychrobacter_glaciei_S33_bc28__testmultiplegenomes.RAST.CDS.720, Psychrobacter_glaciei_S33_bc28__testmultiplegenomes.RAST.CDS.2875, Psychrobacter_glaciei_S33_bc28__testmultiplegenomes.RAST.CDS.2859, Psychrobacter_glaciei_S33_bc28__testmultiplegenomes.RAST.CDS.1449, Psychrobacter_glaciei_S33_bc28__testmultiplegenomes.RAST.CDS.564, Psychrobacter_glaciei_S33_bc28__testmultiplegenomes.RAST.CDS.2858, Psychrobacter_glaciei_S33_bc28__testmultiplegenomes.RAST.CDS.1450, Psychrobacter_glaciei_S33_bc28__testmultiplegenomes.RAST.CDS.2773, Psychrobacter_glaciei_S33_bc28__testmultiplegenomes.RAST.CDS.1752, Psychrobacter_glaciei_S33_bc28__testmultiplegenomes.RAST.CDS.2221, Psychrobacter_glaciei_S33_bc28__testmultiplegenomes.RAST.CDS.31, Psychrobacter_glaciei_S33_bc28__testmultiplegenomes.RAST.CDS.1932, Psychrobacter_glaciei_S33_bc28__testmultiplegenomes.RAST.CDS.2856, Psychrobacter_glaciei_S33_bc28__testmultiplegenomes.RAST.CDS.721, Psychrobacter_glaciei_S33_bc28__testmultiplegenomes.RAST.CDS.1783, Psychrobacter_glaciei_S33_bc28__testmultiplegenomes.RAST.CDS.120, Psychrobacter_glaciei_S33_bc28__testmultiplegenomes.RAST.CDS.1334, Psychrobacter_glaciei_S33_bc28__testmultiplegenomes.RAST.CDS.250, Psychrobacter_glaciei_S33_bc28__testmultiplegenomes.RAST.CDS.719, Psychrobacter_glaciei_S33_bc28__testmultiplegenomes.RAST.CDS.706, Psychrobacter_glaciei_S33_bc28__testmultiplegenomes.RAST.CDS.482

Subsystem: Fatty Acid Degradation